# RNA processing > pre-mRNA splicing > spliceosome assembly and disassembly > RNA helicase activities > RNA helicase (Prp28)

Organism: Chara braunii
Source: MapMan bin assignment (PLAZA 5.0)

Genes assigned to this bin (1):
- CBR_g19743

Identifier: 16.2.7.1.3
Parent bin: RNA processing > pre-mRNA splicing > spliceosome assembly and disassembly > RNA helicase activities
